Path2Models BMID000000141280: Inositol phosphate metabolism
Organism: Shewanella putrefaciens (strain CN-32 / ATCC BAA-453)
7 reactions and 8 genes.
The model assigns no subsystems; reactions are grouped by the KEGG pathway of their KEGG reaction, so a group may be only a fragment of its pathway. Arrows are two-way because the pipeline did not curate directions.

- glycerone phosphate ⇌ D-glyceraldehyde 3-phosphate in the intracellular. D-glyceraldehyde-3-phosphate aldose-ketose-isomerase (EC 5.3.1.1), encoded by Sputcn32_2838 or MetaCyc_GHAP_2935_MONOMER. KEGG R01015.
- H2O + 1D-myo-inositol 4-phosphate(2-) ⇌ myo-inositol + phosphate in the intracellular. 1D-myo-Inositol 4-phosphate phosphohydrolase (EC 3.1.3.25), encoded by Sputcn32_2153 or MetaCyc_GHAP_2214_MONOMER. KEGG R01186.
- H2O + 1D-myo-inositol 3-phosphate(2-) ⇌ myo-inositol + phosphate in the intracellular. 1D-myo-Inositol 3-phosphate phosphohydrolase (EC 3.1.3.25), encoded by Sputcn32_2153 or MetaCyc_GHAP_2214_MONOMER. KEGG R01187.
- H2O + 1D-myo-inositol 1-phosphate(2-) ⇌ myo-inositol + phosphate in the intracellular. 1D-myo-Inositol 1-phosphate phosphohydrolase (EC 3.1.3.25), encoded by Sputcn32_2153. KEGG R01185.
- beta-D-glucose 6-phosphate(2-) ⇌ 1D-myo-inositol 3-phosphate(2-) in the intracellular. 1D-myo-inositol-3-phosphate lyase (isomerizing) (EC 5.5.1.4), no gene assigned. KEGG R07324.
- CoA + 3-oxopropanoate + NAD(+) ⇌ NADH(2-) + CO(2) + acetyl-CoA(4-) in the intracellular. 3-Oxopropanoate:NAD+ oxidoreductase (decarboxylating, CoA-acetylating) (EC 1.2.1.-, 1.2.1.18, 1.2.1.27), encoded by Sputcn32_1083 or Sputcn32_1398 or MetaCyc_GHAP_1105_MONOMER or MetaCyc_GHAP_1422_MONOMER. KEGG R00705.
- CO(2) + acetyl-CoA(4-) + NADPH ⇌ CoA + 3-oxopropanoate + NADP(+) in the intracellular. 3-Oxopropanoate:NADP+ oxidoreductase (decarboxylating, CoA-acetylating) (EC 1.2.1.-, 1.2.1.18), encoded by Sputcn32_1083 or Sputcn32_1398. KEGG R00706.